MapMan bin: Coenzyme metabolism > NAD/NADP biosynthesis > NAD homeostasis
Species: Solanum tuberosum
Database: MapMan bin assignment (PLAZA 5.0)
Identifier: 7.9.6
Parent bin: Coenzyme metabolism > NAD/NADP biosynthesis
Child terms with annotated genes: Coenzyme metabolism > NAD/NADP biosynthesis > NAD homeostasis > nicotinate N-methyltransferase (1)

Coenzyme metabolism > NAD/NADP biosynthesis > NAD homeostasis > nicotinate N-methyltransferase (1):
- PGSC0003DMG400008591
